# Fructose and mannose metabolism - Sphingobium wenxiniae
KEGG pathway sbd00051
Organism: Sphingobium wenxiniae (Prokaryotes > Bacteria > Alphaproteobacteria > Sphingobium)
Derived from the reference map by orthology, which does not show that the pathway is active here.
Class: Metabolism > Carbohydrate metabolism

GDP-Man biosynthesis, Fru-6P => GDP-Man (module M01000, complete in this genome):
1) D-Fructose 6-phosphate <=> D-Mannose 6-phosphate. D-Mannose 6-phosphate <=> D-Fructose 6-phosphate (R00772, EC 5.3.1.8). Catalysed by mannose-6-phosphate isomerase: ATN00_19540.
2) D-Mannose 6-phosphate <=> D-Mannose 1-phosphate (R01818, EC 5.4.2.8). Catalysed by phosphomannomutase: ATN00_03600.
3) D-Mannose 1-phosphate => GDP-mannose. GTP + D-Mannose 1-phosphate <=> Diphosphate + GDP-mannose (R00885, EC 2.7.7.13). Catalysed by mannose-1-phosphate guanylyltransferase: ATN00_19545.

Further reactions:
D-Fructose 6-phosphate => D-Fructose 1,6-bisphosphate. ATP + D-Fructose 6-phosphate <=> ADP + D-Fructose 1,6-bisphosphate (R00756, EC 2.7.1.11). Catalysed by 6-phosphofructokinase 2: ATN00_15095.
D-Fructose 1,6-bisphosphate => D-Fructose 6-phosphate. D-Fructose 1,6-bisphosphate + H2O <=> D-Fructose 6-phosphate + Orthophosphate (R00762, EC 3.1.3.11). Catalysed by fructose-1,6-bisphosphatase II / sedoheptulose-1,7-bisphosphatase: glpX (ATN00_00645).
D-Fructose 1,6-bisphosphate <=> D-Glyceraldehyde 3-phosphate. D-Fructose 1,6-bisphosphate <=> Glycerone phosphate + D-Glyceraldehyde 3-phosphate (R01068, EC 4.1.2.13). Catalysed by fructose-bisphosphate aldolase, class I: ATN00_16840.
D-Glyceraldehyde 3-phosphate <=> Glycerone phosphate (R01015, EC 5.3.1.1). Catalysed by triosephosphate isomerase (TIM): ATN00_09110.
D-Fructose 1-phosphate <=> Glycerone phosphate + D-Glyceraldehyde (R02568, EC 4.1.2.13). Catalysed by fructose-bisphosphate aldolase, class I: ATN00_16840.
D-Mannose => D-Mannose 6-phosphate. Protein N(pi)-phospho-L-histidine + D-Mannose <=> Protein histidine + D-Mannose 6-phosphate (R02630, EC 2.7.1.191). Catalysed by mannose PTS system EIIA component: ATN00_05725.
D-Allose 6-phosphate <=> D-Allulose 6-phosphate (R09030, EC 5.3.1.6). Catalysed by ribose 5-phosphate isomerase B: ATN00_13315.

Modules complete in this genome:
GDP-Man biosynthesis, Fru-6P => GDP-Man (M01000)
